S-Adenosyl-L-Methionine Biosynthesis (SMP0440248)

Organism: Campylobacter jejuni RM1221
Category: Metabolite Pathway / Metabolic
Propagated by homology from SMP0000857

Summary
S-adenosyl-L-methionine biosynthesis(SAM) is synthesized in the cytosol of the cell from L-methionine and ATP. This reaction is catalyzed by methionine adenosyltransferase. L methione is taken up from the environment through a complex reaction coupled transport and then proceeds too synthesize the s adenosylmethionine through a adenosylmethionine synthase. S-adenosylmethionine then interacts with a hydrogen ion through an adenosylmethionine decarboxylase resulting in a carbon dioxide and a S-adenosyl 3-methioninamine. This compound interacts with a putrescine through a spermidine synthase resulting in a spermidine, a hydrogen ion and a S-methyl-5'-thioadenosine. The latter compound is degraded by interacting with a water molecule through a 5' methylthioadenosine nucleosidase resulting in an adenine and a S-methylthioribose which is then release into the environment

Compounds and other labels in the diagram
5'-S-methyl-5'-thioadenosine; 5-Methylthioribose; Acetyl-CoA; Adenine; Adenosine diphosphate; Adenosine triphosphate; Carbon dioxide; Coenzyme A; Hydrogen Ion; L-Methionine; Magnesium; N8-Acetylspermidine; Phosphate; Putrescine; Pyrophosphate; Pyruvic acid; S-Adenosylmethioninamine; S-Adenosylmethionine; Spermidine; Water